Ethylene Glycol Degradation (SMP0122256, PW123564)

Organism: Pseudomonas aeruginosa
Category: Metabolic

Description
Ethylene glycol, or 1,2-ethanediol, is used to produce substances such as plastics, solvents, surfactants, explosives and cosmetics. Many of these are discarded into waste treatment and landfills. Both aerobic and anaerobic microorganisms can degrade ethylene glycol. While ethylene glycol cannot be used as a carbon source by wild-type E.coli, it can be utilized by isolated mutant strains. These strains contain two regulatory mutations: a mutation that increases propanediol oxidoreductase levels which functions to metabolize propanediol, and increased activity of Glycolaldehyde dehydrogenase to produce glycolate from glycolaldehyde.

Proteins
Maleylacetate reductase (clcE, O87612); NAD/NADP-dependent betaine aldehyde dehydrogenase (betB, Q02DY9)

Metabolites
Ethylene glycol; Glycolaldehyde; Glycolic acid; Hydrogen Ion; NAD; NADH; Water

Steps
1. NAD + Ethylene glycol <=> NADH + Glycolaldehyde + Hydrogen Ion; enzyme: L-1,2-propanediol oxidoreductase (clcE)
2. Water + Glycolaldehyde + NAD => NADH + Glycolic acid + 2 Hydrogen Ion; enzyme: aldehyde dehydrogenase A, NAD-linked (betB)

Linked pathways
D-Arabinose Degradation I (SMP0002052) via Glycolaldehyde; Glycolate and Glyoxylate Degradation (SMP0000847) via Glycolic acid